# Yersinia pseudotuberculosis 1

Carbohydrate-active enzymes of this genome, by CAZy family (locus or protein name [GenBank protein]).
Taxonomy ID: 633
Lineage: cellular organisms; Bacteria; Pseudomonadati; Pseudomonadota; Gammaproteobacteria; Enterobacterales; Yersiniaceae; Yersinia; complex; Yersinia pseudotuberculosis
Glycoside Hydrolases (GH) in 39 proteins; GlycosylTransferases (GT) in 35 proteins; Polysaccharide Lyases (PL) in 7 proteins; Carbohydrate Esterases (CE) in 6 proteins; Auxiliary Activitys (AA) in 2 proteins; Carbohydrate-Binding Modules (CBM) in 12 proteins

GH1 (1): BZ23_894 [AJJ71359.1]
GH2 (1): BZ23_1991 [AJJ72028.1]
GH3 (3): BZ23_579 (BglB) [AJJ70874.1]; BZ23_3038 [AJJ71758.1]; BZ23_2027 (NagZ) [AJJ69788.1]
GH4 (1): BZ23_3355 [AJJ70785.1]
GH5 (1): BZ23_2830 [AJJ71713.1]
GH8 (1): BZ23_3466 [AJJ71060.1]
GH13 (2): BZ23_3561 [AJJ70251.1]; BZ23_3133 (TreC) [AJJ73179.1]
GH18+CBM12 (1): BZ23_2931 [AJJ72444.1]
GH19 (1): BZ23_692 [AJJ72844.1]
GH20 (1): BZ23_657 (ChB) [AJJ71840.1]
GH23 (4): BZ23_2463 [AJJ72814.1]; BZ23_2791 [AJJ71745.1]; BZ23_1919 [AJJ70991.1]; BZ23_70 [AJJ72999.1]
GH23+CBM50+CBM50 (1): BZ23_2555 [AJJ69989.1]
GH31 (1): BZ23_2689 [AJJ73037.1]
GH36 (1): BZ23_1233 (RafA) [AJJ72429.1]
GH42 (1): BZ23_2693 [AJJ70484.1]
GH53 (1): BZ23_2694 [AJJ69697.1]
GH73 (1): BZ23_1314 (FlgJ) [AJJ69341.1]
GH77 (1): BZ23_3395 (MalQ) [AJJ71957.1]
GH94 (1): BZ23_3044 [AJJ69422.1]
GH102 (1): BZ23_2615 (MltA) [AJJ73317.1]
GH103 (2): BZ23_2262 (MltB) [AJJ71374.1]; BZ23_1625 [AJJ69393.1]
GH105 (1): BZ23_2680 [AJJ70933.1]
GH130 (1): BZ23_2096 [AJJ71613.1]
GH154 (1): BZ23_2683 [AJJ73228.1]
GH186 (1): BZ23_2074 (MdoG) [AJJ69347.1]
GH192 (1): BZ23_3046 [AJJ71457.1]
GHnc (2): BZ23_2804 [AJJ69358.1]; BZ23_2047 [AJJ73106.1]
GT1 (1): BZ23_1535 [AJJ71150.1]
GT2 (7): BZ23_1903 (ArnC) [AJJ73365.1]; BZ23_1505 (PgaC) [AJJ72046.1]; BZ23_1533 [AJJ72288.1]; BZ23_3336 [AJJ73012.1]; BZ23_2073 [AJJ70441.1]; BZ23_3667 [AJJ70910.1]; BZ23_524 [AJJ72118.1]
GT4 (2): BZ23_525 [AJJ70834.1]; BZ23_527 [AJJ72247.1]
GT5 (1): BZ23_3409 (GlgA) [AJJ71379.1]
GT9 (4): BZ23_3669 (WaaC) [AJJ70109.1]; BZ23_35 (RfaQ) [AJJ72819.1]; BZ23_3337 [AJJ70059.1]; BZ23_3670 (WaaF) [AJJ72959.1]
GT19 (1): BZ23_2583 (LpxB) [AJJ71397.1]
GT25 (1): BZ23_1018 [AJJ72351.1]
GT26 (1): BZ23_3802 [AJJ70408.1]
GT28 (1): BZ23_165 (MurG) [AJJ72863.1]
GT30 (1): BZ23_3668 [AJJ71828.1]
GT35 (2): BZ23_3396 (GlgP) [AJJ73151.1]; BZ23_3408 (GlgP) [AJJ70689.1]
GT41 (1): BZ23_403 [AJJ70405.1]
GT51 (4): BZ23_3093 (MtgA) [AJJ72747.1]; BZ23_215 (MrcB) [AJJ72091.1]; BZ23_3376 [AJJ71741.1]; BZ23_594 (PbpC) [AJJ71530.1]
GT56 (1): BZ23_3800 [AJJ72564.1]
GT60 (1): BZ23_2257 [AJJ71502.1]
GT83 (1): BZ23_1900 [AJJ72759.1]
GT108 (1): BZ23_2095 [AJJ73132.1]
GT119 (2): BZ23_164 (FtsW) [AJJ72679.1]; BZ23_624 (MrdB) [AJJ70371.1]
GT120 (1): BZ23_3801 [AJJ70200.1]
GT121 (1): BZ23_36 [AJJ72530.1]
PL2 (2): BZ23_1930 [AJJ71687.1]; BZ23_3463 (PelY) [AJJ69419.1]
PL8 (1): BZ23_2669 [AJJ71800.1]
PL17 (1): BZ23_4145 [AJJ71537.1]
PL22 (1): BZ23_1940 (OgL) [AJJ70613.1]
PL38 (2): BZ23_4151 [AJJ69545.1]; BZ23_4146 [AJJ72127.1]
CE4 (1): BZ23_2548 [AJJ73191.1]
CE4+GH153 (1): BZ23_1504 (PgaB) [AJJ71855.1]
CE8 (1): BZ23_41 (PemA) [AJJ71128.1]
CE9 (2): BZ23_652 (NagA) [AJJ73322.1]; BZ23_2678 (NagA) [AJJ70685.1]
CE11 (1): BZ23_171 (LpxC) [AJJ70220.1]
AA10 (1): BZ23_421 [AJJ71158.1]
AA10+CBM12 (1): BZ23_2933 [AJJ70859.1]
CBM12 (1): BZ23_4004 [AJJ71944.1]
CBM32 (1): BZ23_3462 [AJJ73034.1]
CBM34+GH13 (1): BZ23_443 [AJJ71942.1]
CBM48+GH13 (2): BZ23_3412 (GlgB) [AJJ73173.1]; BZ23_3411 (GlgX) [AJJ70516.1]
CBM50 (4): BZ23_1109 [AJJ71720.1]; BZ23_1606 [AJJ70829.1]; BZ23_251 [AJJ69910.1]; BZ23_4067 [AJJ73214.1]